Organism: Accipiter nisus. Proteins placed by automatic annotation (unreviewed entries).

Member: molybdopterin synthase (EC 2.8.1.12). Genes: MOCS2 (A0A8B9LZY3)
  2 [molybdopterin-synthase sulfur-carrier protein]-C-terminal-Gly-aminoethanethioate + cyclic pyranopterin phosphate + H2O = molybdopterin + 2 [molybdopterin-synthase sulfur-carrier protein]-C-terminal Gly-Gly + 2 H(+) [RHEA:26333]
Member: molybdopterin molybdotransferase (EC 2.10.1.1); molybdopterin adenylyltransferase (EC 2.7.7.75). Genes: ENSANIG00000017573.1 (A0A8B9NN74)
  adenylyl-molybdopterin + molybdate = Mo-molybdopterin + AMP + H(+) [RHEA:35047]
  molybdopterin + ATP + H(+) = adenylyl-molybdopterin + diphosphate [RHEA:31331]
Member: molybdopterin-synthase adenylyltransferase (EC 2.7.7.80); molybdopterin synthase sulfurtransferase (EC 2.8.1.11). Genes: MOCS3 (A0A8B9MJ57)
  [molybdopterin-synthase sulfur-carrier protein]-C-terminal Gly-Gly + ATP + H(+) = [molybdopterin-synthase sulfur-carrier protein]-C-terminal Gly-Gly-AMP + diphosphate [RHEA:43616]
  [molybdopterin-synthase sulfur-carrier protein]-C-terminal Gly-Gly-AMP + S-sulfanyl-L-cysteinyl-[cysteine desulfurase] + AH2 = [molybdopterin-synthase sulfur-carrier protein]-C-terminal-Gly-aminoethanethioate + L-cysteinyl-[cysteine desulfurase] + A + AMP + 2 H(+) [RHEA:48612]
Member: cyclic pyranopterin monophosphate synthase (EC 4.6.1.17). Genes: ENSANIG00000006692.1 (A0A8B9MJI9)
  (8S)-3',8-cyclo-7,8-dihydroguanosine 5'-triphosphate = cyclic pyranopterin phosphate + diphosphate [RHEA:49580]
Other members. Genes: ENSANIG00000013882.1 (A0A8B9NBC7), MOCS2 (A0A8B9RPY6)

Pathway: molybdopterin biosynthesis (cofactor biosynthesis) in Accipiter nisus.
